MapMan bin: Protein modification > glycosylation > N-linked glycosylation > oligosaccharyl transferase (OST) complex > component OST1
Species: Chara braunii
Database: MapMan bin assignment (PLAZA 5.0)
Identifier: 18.1.1.5.1
Parent bin: Protein modification > glycosylation > N-linked glycosylation > oligosaccharyl transferase (OST) complex

Genes assigned to this bin (1):
- CBR_g29610
